Pathway: Proteasome - Prescottella soli
KEGG pathway psow03050
Organism: Prescottella soli (Prokaryotes > Bacteria > Actinomycetota > Prescottella)
Derived from the reference map by orthology, which does not show that the pathway is active here.
Only part of this genome's gene assignments is listed here.
Class: Genetic Information Processing > Folding, sorting and degradation

[Genes]
- prcA (ABI214_02160): proteasome alpha subunit [K03432; EC 3.4.25.1]
- prcB (ABI214_02165): proteasome beta subunit [K03433; EC 3.4.25.1]
- arc (ABI214_02200): proteasome-associated ATPase [K13527]
